Organism: Oreochromis aureus. Proteins placed by automatic annotation (unreviewed entries).

Sub-pathway: dimethylallyl diphosphate from isopentenyl diphosphate
Step 1 of 1: isopentenyl-diphosphate Delta-isomerase (EC 5.3.3.2). Genes: idi1 (A0A668TTV9)
  isopentenyl diphosphate = dimethylallyl diphosphate [RHEA:23284]

Pathway: dimethylallyl diphosphate biosynthesis (isoprenoid biosynthesis) in Oreochromis aureus.
